Cell wall organisation > lignin > monolignol glycosylation and deglycosylation > coniferyl-alcohol glucosyltransferase
Cardamine hirsuta, MapMan bin assignment (PLAZA 5.0)

Identifier: 21.6.3.1
Parent bin: Cell wall organisation > lignin > monolignol glycosylation and deglycosylation

Genes assigned to this bin (2):
- CARHR160250
- CARHR281030
